MapMan bin: Cell cycle organisation > mitosis and meiosis > chromatin condensation > condensin I/II complex > component CAP-C/SMC4
Species: Fragaria vesca
Database: MapMan bin assignment (PLAZA 5.0)
Identifier: 13.3.1.1.1
Parent bin: Cell cycle organisation > mitosis and meiosis > chromatin condensation > condensin I/II complex

Genes assigned to this bin (2):
- FvH4_2g39941
- FvH4_5g30910
